EMBL GEMs Clostridium algidicarnis B3: Glycolysis / Gluconeogenesis
Organism: Clostridium algidicarnis B3
15 reactions and 22 genes.
The model file names no subsystems; reactions are grouped by the subsystem or pathway that their identifiers have in BiGG, VMH, KEGG or MetaCyc, so a group may be only a fragment of its pathway.

1. Enolase (ENO), EC 4.2.1.11
   D-Glycerate 2-phosphate <=> H2O + Phosphoenolpyruvate  (cytosol)
   Genes: eno [WP_029452540_1]

2. Pyruvate kinase (PYK), EC 2.7.1.40
   ADP + H+ + Phosphoenolpyruvate => ATP + Pyruvate  (cytosol)
   Genes: WP_029452265.1

3. L-lactate dehydrogenase (LDH_L), EC 1.1.1.27
   L-Lactate + NAD+ <=> H+ + NADH + Pyruvate  (cytosol)
   Genes: BV55_RS0110805 [WP_029452836_1]

4. Glycine-cleavage complex (GCCc), EC 1.8.1.4
   NAD+ + Dihydrolipolprotein => H+ + NADH + Lipoylprotein  (cytosol)
   Genes: lpdA [WP_029451114_1] or (lpdA [WP_029451114_1] and gcvPB [WP_029451115_1] and gcvPA [WP_029451117_1] and gcvH [WP_029451118_1])

5. Phosphoglycerate mutase (PGM), EC 5.4.2.12
   D-Glycerate 2-phosphate <=> 3-Phospho-D-glycerate  (cytosol)
   Genes: BV55_RS0104815 [WP_029451682_1] or gpmI [WP_029452539_1] or BV55_RS0106655 [WP_051652428_1]

6. Phosphoglycerate kinase (PGK), EC 2.7.2.3
   3-Phospho-D-glycerate + ATP <=> 3-Phospho-D-glyceroyl phosphate + ADP  (cytosol)
   Genes: BV55_RS0109170 [WP_029452537_1]

7. Glyceraldehyde-3-phosphate dehydrogenase (GAPD), EC 1.2.1.59
   Glyceraldehyde 3-phosphate + NAD+ + Phosphate <=> 3-Phospho-D-glyceroyl phosphate + H+ + NADH  (cytosol)
   Genes: gap [WP_029451655_1] or gap [WP_029452536_1]

8. Fructose 6-phosphate aldolase (F6PA), EC 4.1.2
   D-Fructose 6-phosphate <=> Dihydroxyacetone + Glyceraldehyde 3-phosphate  (cytosol)

9. Fructose-bisphosphate aldolase (FBA), EC 4.1.2.13
   D-Fructose 1,6-bisphosphate <=> Dihydroxyacetone phosphate + Glyceraldehyde 3-phosphate  (cytosol)
   Genes: BV55_RS0102925 [WP_029451264_1] or fba [WP_029452472_1]

10. Triose-phosphate isomerase (TPI), EC 5.3.1.1
   Dihydroxyacetone phosphate <=> Glyceraldehyde 3-phosphate  (cytosol)
   Genes: tpiA [WP_029452538_1]

11. Fructose-bisphosphatase (FBP), EC 3.1.3.11
   D-Fructose 1,6-bisphosphate + H2O => D-Fructose 6-phosphate + Phosphate  (cytosol)
   Genes: BV55_RS0101550 [WP_029450969_1]

12. Phosphofructokinase (PFK), EC 2.7.1.11
   ATP + D-Fructose 6-phosphate => ADP + D-Fructose 1,6-bisphosphate + H+  (cytosol)
   Genes: BV55_RS0101420 [WP_029450940_1] or pfkA [WP_029452264_1]

13. Glucose-6-phosphate isomerase (PGI), EC 5.3.1.9
   D-Glucose 6-phosphate <=> D-Fructose 6-phosphate  (cytosol)
   Genes: BV55_RS0101815 [WP_029451001_1]

14. Glucose-6-phosphate phosphatase (G6PP), EC 3.1.3.9
   D-Glucose 6-phosphate + H2O => D-Glucose + Phosphate  (cytosol)
   Genes: WP_084170502.1

15. Hexokinase (D-glucose:ATP) (HEX1), EC 2.7.1.2
   ATP + D-Glucose => ADP + D-Glucose 6-phosphate + H+  (cytosol)
   Genes: BV55_RS0106925 [WP_029452097_1] or BV55_RS0109950 [WP_029452677_1]